MapMan bin: Vesicle trafficking > multi-pathway trafficking regulation > vesicle tethering > RAB-GTPase membrane association > RAB-GDI displacement factor (GDF) activities > B-G-class Rab-GDF protein
Species: Solanum lycopersicum
Database: MapMan bin assignment (MapMan store resource 539)
Identifier: 22.5.2.4.3.2
Parent bin: Vesicle trafficking > multi-pathway trafficking regulation > vesicle tethering > RAB-GTPase membrane association > RAB-GDI displacement factor (GDF) activities

Genes assigned to this bin (7):
- Solyc09g066000
- LOC101263325 (PRA1 family protein B3)
- LOC101258389 (PRA1 family protein G2)
- Solyc09g083320
- LOC101245109 (PRA1 family protein B4)
- Solyc03g121460
- Solyc01g097230
